Neisseria gonorrhoeae AUSMDU00010541
====================================

Carbohydrate-active enzymes of this genome, by CAZy family (locus or protein name [GenBank protein]).
Taxonomy ID: 485
Lineage: cellular organisms; Bacteria; Pseudomonadati; Pseudomonadota; Betaproteobacteria; Neisseriales; Neisseriaceae; Neisseria
Glycoside Hydrolases (GH) in 7 proteins; GlycosylTransferases (GT) in 19 proteins; Carbohydrate Esterases (CE) in 1 proteins; Carbohydrate-Binding Modules (CBM) in 3 proteins

GH3 (1): GIJ09_00735 (NagZ) [QGG71884.1]
GH23 (1): GIJ09_11590 [QGG73595.1]
GH23+CBM50+CBM50 (1): GIJ09_06255 [QGG72741.1]
GH102 (1): GIJ09_09510 [QGG73776.1]
GH103 (1): GIJ09_06160 (MltB) [QGG72724.1]
GHnc (2): GIJ09_11985 [QGG73838.1]; GIJ09_09265 [QGG73233.1]
GT2 (2): GIJ09_11685 [QGG73614.1]; GIJ09_02930 [QGG72241.1]
GT4 (4): GIJ09_02925 [QGG72240.1]; GIJ09_02600 (fragment) [QGG72189.1]; GIJ09_00480 [QGG71840.1]; GIJ09_02605 (fragment) [QGG72190.1]
GT8 (1): GIJ09_11695 [QGG73616.1]
GT9 (2): GIJ09_10160 (WaaC) [QGG73376.1]; GIJ09_04275 (WaaF) [QGG72437.1]
GT19 (1): GIJ09_11080 (LpxB) [QGG73798.1]
GT25 (2): GIJ09_11690 [QGG73615.1]; GIJ09_11705 [QGG73617.1]
GT28 (1): GIJ09_07840 (MurG) [QGG73005.1]
GT30 (1): GIJ09_10255 [QGG73394.1]
GT51 (2): GIJ09_00545 [QGG71852.1]; GIJ09_08235 (MtgA) [QGG73070.1]
GT52 (1): GIJ09_03720 (LsT) [QGG72364.1]
GT104 (1): GIJ09_04520 (EarP) [QGG72476.1]
GT119 (1): GIJ09_07845 [QGG73752.1]
CE11 (1): GIJ09_09425 [QGG73259.1]
CBM50 (2): GIJ09_03900 [QGG72390.1]; GIJ09_10535 [QGG73433.1]